EMBL GEMs Desulfonatronum thioautotrophicum ASO4 1: Sulfur metabolism
Organism: Desulfonatronum thioautotrophicum ASO4 1
3 reactions and 1 gene.
The model file names no subsystems; reactions are grouped by the subsystem or pathway that their identifiers have in BiGG, VMH, KEGG or MetaCyc, so a group may be only a fragment of its pathway.

1. Adenosine 5'-phosphosulfate reductase;, EC 1.8.4.10
   Adenosine 5'-phosphosulfate + Reduced thioredoxin → AMP + 2 H+ + Sulfite + Oxidized thioredoxin  (cytosol)
   Genes: WP_045218409.1

2. FMNH2 dependent monooxygenase
   Reduced FMN + O2 + Taurine → Aminoacetaldehyde + FMN + H+ + H2O + Sulfite  (cytosol)

3. Aminoacetaldehyde oxidation
   Aminoacetaldehyde + H2O + NAD+ → Glycine + 2 H+ + NADH  (cytosol)